A KEGG organism pathway
Organism: Burkholderia thailandensis E254 (Prokaryotes > Bacteria > Betaproteobacteria > Burkholderia)
The steps and any description are KEGG's general ones. This genome's genes are matched to them by orthology.

Reaction sequence 1
Step 1: UDP => dUDP. dUDP + Thioredoxin disulfide + H2O <=> Thioredoxin + UDP (R02018, EC 1.17.4.1). Catalysed by ribonucleoside-diphosphate reductase alpha chain: BTN_4343, BTN_4725, BTN_538; ribonucleoside-diphosphate reductase beta chain: BTN_537.
Step 2: dUDP <=> dUTP. ATP + dUDP <=> ADP + dUTP (R02331, EC 2.7.4.6). Catalysed by nucleoside-diphosphate kinase: BTN_2860.
Step 3: dUTP => dUMP. dUTP + H2O <=> dUMP + Diphosphate (R02100, EC 3.6.1.23). Catalysed by dUTP diphosphatase: dut (BTN_1775).
Step 4: dUMP => dTMP. dUMP + 5,10-Methylenetetrahydrofolate <=> Dihydrofolate + dTMP (R02101, EC 2.1.1.45). Catalysed by thymidylate synthase: thyA (BTN_35), BTN_3630.
Step 5: dTMP => dTDP. ATP + dTMP <=> ADP + dTDP (R02094, EC 2.7.4.9). Catalysed by dTMP kinase: tmk (BTN_2933).
Step 6: dTDP <=> dTTP. ATP + dTDP <=> ADP + dTTP (R02093, EC 2.7.4.6). Catalysed by nucleoside-diphosphate kinase: BTN_2860.

Reaction sequence 2
Step 1: UMP <=> UDP. ATP + UMP <=> ADP + UDP (R00158, EC 2.7.4.22). Catalysed by uridylate kinase: pyrH (BTN_3054).
Step 2: UDP <=> UTP. ATP + UDP <=> ADP + UTP (R00156, EC 2.7.4.6). Catalysed by nucleoside-diphosphate kinase: BTN_2860.
Step 3: UTP => CTP. ATP + UTP + Ammonia <=> ADP + Orthophosphate + CTP (R00571, EC 6.3.4.2). Catalysed by CTP synthase: pyrG (BTN_3172). Alternatively: ATP + UTP + L-Glutamine + H2O <=> ADP + Orthophosphate + CTP + L-Glutamate (R00573, EC 6.3.4.2). Catalysed by CTP synthase: pyrG.
Step 4: CTP <=> CDP. ATP + CDP <=> ADP + CTP (R00570, EC 2.7.4.6). Catalysed by nucleoside-diphosphate kinase: BTN_2860.

Reaction sequence 3
Step 1: ADP => dADP. dADP + Thioredoxin disulfide + H2O <=> Thioredoxin + ADP (R02017, EC 1.17.4.1). Catalysed by ribonucleoside-diphosphate reductase alpha chain: BTN_4343, BTN_4725, BTN_538; ribonucleoside-diphosphate reductase beta chain: BTN_537.
Step 2: dADP => dATP. ATP + dADP <=> ADP + dATP (R01137, EC 2.7.4.6). Catalysed by nucleoside-diphosphate kinase: BTN_2860.
Step 3: New starting compound: GDP => dGDP. dGDP + Thioredoxin disulfide + H2O <=> GDP + Thioredoxin (R02019, EC 1.17.4.1). Catalysed by ribonucleoside-diphosphate reductase alpha chain: BTN_4343, BTN_4725, BTN_538; ribonucleoside-diphosphate reductase beta chain: BTN_537.
Step 4: dGDP => dGTP. ATP + dGDP <=> ADP + dGTP (R01857, EC 2.7.4.6). Catalysed by nucleoside-diphosphate kinase: BTN_2860.
Step 5: New starting compound: CDP => dCDP. dCDP + Thioredoxin disulfide + H2O <=> Thioredoxin + CDP (R02024, EC 1.17.4.1). Catalysed by ribonucleoside-diphosphate reductase alpha chain: BTN_4343, BTN_4725, BTN_538; ribonucleoside-diphosphate reductase beta chain: BTN_537.
Step 6: dCDP <=> dCTP. ATP + dCDP <=> ADP + dCTP (R02326, EC 2.7.4.6). Catalysed by nucleoside-diphosphate kinase: BTN_2860.
Step 7: New starting compound: UDP => dUDP. Reaction R02018 (BTN_4343, BTN_4725, BTN_538, BTN_537), as in step 1 of reaction sequence 1.
Step 8: dUDP <=> dUTP. Reaction R02331 (BTN_2860), as in step 2 of reaction sequence 1.

Reaction sequence 4
Step 1: L-Glutamine => Carbamoyl phosphate. 2 ATP + L-Glutamine + HCO3- + H2O <=> 2 ADP + Orthophosphate + L-Glutamate + Carbamoyl phosphate (R00575, EC 6.3.5.5). Catalysed by carbamoyl-phosphate synthase large subunit: carB (BTN_2228); carbamoyl-phosphate synthase small subunit: carA (BTN_2226).
Step 2: Carbamoyl phosphate => N-Carbamoyl-L-aspartate. Carbamoyl phosphate + L-Aspartate <=> Orthophosphate + N-Carbamoyl-L-aspartate (R01397, EC 2.1.3.2). Catalysed by aspartate carbamoyltransferase catalytic subunit: pyrB (BTN_249), pyrB (BTN_3728).
Step 3: N-Carbamoyl-L-aspartate <=> (S)-Dihydroorotate. (S)-Dihydroorotate + H2O <=> N-Carbamoyl-L-aspartate (R01993, EC 3.5.2.3). Catalysed by dihydroorotase: pyrC (BTN_248), pyrC (BTN_465).
Step 4: (S)-Dihydroorotate <=> Orotate. (S)-Dihydroorotate + Quinone <=> Orotate + Hydroquinone (R01868, EC 1.3.5.2). Catalysed by dihydroorotate dehydrogenase: pyrD (BTN_2581).
Step 5: Orotate + 5-Phospho-alpha-D-ribose 1-diphosphate <=> Orotidine 5'-phosphate. Orotidine 5'-phosphate + Diphosphate <=> Orotate + 5-Phospho-alpha-D-ribose 1-diphosphate (R01870, EC 2.4.2.10). Catalysed by orotate phosphoribosyltransferase: pyrE (BTN_819).
Step 6: Orotidine 5'-phosphate => UMP. Orotidine 5'-phosphate <=> UMP + CO2 (R00965, EC 4.1.1.23). Catalysed by orotidine-5'-phosphate decarboxylase: pyrF (BTN_509).

Further reactions
3-Ureidopropionate => beta-Alanine. 3-Ureidopropionate + H2O <=> beta-Alanine + CO2 + Ammonia (R00905, EC 3.5.1.6). Catalysed by beta-ureidopropionase / N-carbamoyl-L-amino-acid hydrolase: BTN_3956.
(R)-3-Ureidoisobutyrate => (R)-3-Amino-2-methylpropanoate. (R)-3-Ureidoisobutyrate + H2O <=> (R)-3-Amino-2-methylpropanoate + CO2 + Ammonia (R04666, EC 3.5.1.6). Catalysed by beta-ureidopropionase / N-carbamoyl-L-amino-acid hydrolase: BTN_3956.
3-Oxopropanoate => 3-Hydroxypropanoate. 3-Hydroxypropanoate + NADP+ <=> 3-Oxopropanoate + NADPH + H+ (R09289, EC 1.1.1.-). Catalysed by 3-hydroxypropanoate dehydrogenase: BTN_3417; 3-hydroxy acid dehydrogenase / malonic semialdehyde reductase: ydfG (BTN_318).
Uracil => UMP. UMP + Diphosphate <=> Uracil + 5-Phospho-alpha-D-ribose 1-diphosphate (R00966, EC 2.4.2.9). Catalysed by uracil phosphoribosyltransferase: upp (BTN_2026); pyrimidine operon attenuation protein / uracil phosphoribosyltransferase: BTN_250.
UMP => Uridine. UMP + H2O <=> Uridine + Orthophosphate (R00963, EC 3.1.3.5). Catalysed by 5'/3'-nucleotidase: surE (BTN_2868).
dUMP => dUDP. ATP + dUMP <=> ADP + dUDP (R02098, EC 2.7.4.9). Catalysed by dTMP kinase: tmk.
dUMP => Deoxyuridine. dUMP + H2O <=> Deoxyuridine + Orthophosphate (R02102, EC 3.1.3.5). Catalysed by 5'/3'-nucleotidase: surE.
Deoxyuridine <=> Uracil. Deoxyuridine + Orthophosphate <=> Uracil + 2-Deoxy-D-ribose 1-phosphate (R02484, EC 2.4.2.4). Catalysed by thymidine phosphorylase: deoA (BTN_5195).
dTMP => Thymidine. dTMP + H2O <=> Thymidine + Orthophosphate (R01569, EC 3.1.3.5). Catalysed by 5'/3'-nucleotidase: surE.
Thymidine <=> Thymine + 2-Deoxy-D-ribose 1-phosphate. Thymidine + Orthophosphate <=> Thymine + 2-Deoxy-D-ribose 1-phosphate (R01570, EC 2.4.2.4). Catalysed by thymidine phosphorylase: deoA.
dTTP => dTMP. dTTP + H2O <=> dTMP + Diphosphate (R11323, EC 3.6.1.-). Catalysed by nucleoside triphosphate pyrophosphatase: maf (BTN_2019).
UTP => UMP. UTP + H2O <=> UMP + Diphosphate (R00662, EC 3.6.1.-). Catalysed by nucleoside triphosphate pyrophosphatase: maf.
UTP => dUTP. UTP + Formate <=> dUTP + CO2 + H2O (R11635, EC 1.1.98.6). Catalysed by ribonucleoside-triphosphate reductase (formate): nrdD (BTN_3274).
CTP => CMP. CTP + H2O <=> CMP + Diphosphate (R00515, EC 3.6.1.-). Catalysed by nucleoside triphosphate pyrophosphatase: maf.
Cytosine => Uracil. Cytosine + H2O <=> Uracil + Ammonia (R00974, EC 3.5.4.1). Catalysed by cytosine/creatinine deaminase: BTN_4053.
CMP => Cytidine. CMP + H2O <=> Cytidine + Orthophosphate (R00511, EC 3.1.3.5). Catalysed by 5'/3'-nucleotidase: surE.
CMP <=> CDP. ATP + CMP <=> ADP + CDP (R00512, EC 2.7.4.25). Catalysed by CMP/dCMP kinase: cmk (BTN_78).
dCMP => Deoxycytidine. dCMP + H2O <=> Deoxycytidine + Orthophosphate (R01664, EC 3.1.3.5). Catalysed by 5'/3'-nucleotidase: surE.
dCMP <=> dCDP. ATP + dCMP <=> ADP + dCDP (R01665, EC 2.7.4.25). Catalysed by CMP/dCMP kinase: cmk.
2'-Deoxy-5-hydroxymethylcytidine-5'-diphosphate => 2'-Deoxy-5-hydroxymethylcytidine-5'-triphosphate. 2'-Deoxy-5-hydroxymethylcytidine-5'-diphosphate + ATP <=> 2'-Deoxy-5-hydroxymethylcytidine-5'-triphosphate + ADP (R00139, EC 2.7.4.6). Catalysed by nucleoside-diphosphate kinase: BTN_2860.
Deoxycytidine => Deoxyuridine. Deoxycytidine + H2O <=> Deoxyuridine + Ammonia (R02485, EC 3.5.4.5). Catalysed by cytidine deaminase: cdd (BTN_5196).
dCTP => dUTP. dCTP + H2O <=> dUTP + Ammonia (R02325, EC 3.5.4.13). Catalysed by dCTP deaminase: dcd (BTN_1870).
Cytidine => Uridine. Cytidine + H2O <=> Uridine + Ammonia (R01878, EC 3.5.4.5). Catalysed by cytidine deaminase: cdd.
CTP => dCTP. CTP + Formate <=> dCTP + CO2 + H2O (R11636, EC 1.1.98.6). Catalysed by ribonucleoside-triphosphate reductase (formate): nrdD.
5-Methylcytosine => Thymine. 5-Methylcytosine + H2O <=> Thymine + Ammonia (R01411, EC 3.5.4.1). Catalysed by cytosine/creatinine deaminase: BTN_4053.
2',3'-Cyclic UMP => 3'-UMP. 2',3'-Cyclic UMP + H2O <=> 3'-UMP (R03538, EC 3.1.4.16). Catalysed by 2',3'-cyclic-nucleotide 2'-phosphodiesterase / 3'-nucleotidase: cpdB (BTN_1385).
3'-UMP => Uridine. 3'-UMP + H2O <=> Uridine + Orthophosphate (R01877, EC 3.1.3.6). Catalysed by 2',3'-cyclic-nucleotide 2'-phosphodiesterase / 3'-nucleotidase: cpdB; 5'/3'-nucleotidase: surE.
2',3'-Cyclic CMP => 3'-CMP. 2',3'-Cyclic CMP + H2O <=> 3'-CMP (R03929, EC 3.1.4.16). Catalysed by 2',3'-cyclic-nucleotide 2'-phosphodiesterase / 3'-nucleotidase: cpdB.
3'-CMP => Cytidine. 3'-CMP + H2O <=> Cytidine + Orthophosphate (R02370, EC 3.1.3.6). Catalysed by 2',3'-cyclic-nucleotide 2'-phosphodiesterase / 3'-nucleotidase: cpdB; 5'/3'-nucleotidase: surE.

The pathway described above: Pyrimidine metabolism - Burkholderia thailandensis E254
KEGG pathway bthe00240
Class: Metabolism > Nucleotide metabolism

Modules complete in this genome
Pyrimidine ribonucleotide biosynthesis, UMP => UDP/UTP,CDP/CTP (M00052)
Deoxyribonucleotide biosynthesis, ADP/GDP/CDP/UDP => dATP/dGTP/dCTP/dUTP (M00053)
Pyrimidine deoxyribonucleotide biosynthesis, UDP => dTTP (M00938)
